SULT1C3: predicted functional interactions
Reactome functional interaction network. Organism: Homo sapiens.

- SULT1C3 has a predicted functional interaction (classifier score) with SULT1A3 (0.92).